Organism: Phyllostachys edulis
Source: MapMan bin assignment (PLAZA 5.0)

Genes assigned to this bin (4):
PH02Gene05388, PH02Gene06185, PH02Gene15486, PH02Gene16866

MapMan bin: Cell cycle organisation > organelle division > plastid division > FtsZ prokaryotic-tubulin filaments > component FtsZ2
Identifier: 13.6.1.1.2
Parent bin: Cell cycle organisation > organelle division > plastid division > FtsZ prokaryotic-tubulin filaments
